Cysteine and methionine metabolism - Rahnella aquatilis CIP 78.65 = ATCC 33071
KEGG pathway raq00270
Organism: Rahnella aquatilis CIP 78.65 = ATCC 33071 (Prokaryotes > Bacteria > Enterobacteria > Rahnella)
The steps and any description are KEGG's general ones. This genome's genes are matched to them by orthology.
Class: Metabolism > Amino acid metabolism

Methionine salvage pathway (module M00034, complete in this genome)
Step 1: L-Methionine => S-Adenosyl-L-methionine. Orthophosphate + Diphosphate + S-Adenosyl-L-methionine <=> ATP + L-Methionine + H2O (R00177, EC 2.5.1.6). Catalysed by S-adenosylmethionine synthetase: Rahaq2_3611.
Step 2: S-Adenosyl-L-methionine => S-Adenosylmethioninamine. S-Adenosyl-L-methionine + H+ <=> S-Adenosylmethioninamine + CO2 (R00178, EC 4.1.1.50). Catalysed by S-adenosylmethionine decarboxylase: Rahaq2_3782.
Step 3: S-Adenosylmethioninamine => 5'-Methylthioadenosine. S-Adenosylmethioninamine + Putrescine <=> 5'-Methylthioadenosine + Spermidine (R01920, EC 2.5.1.16). Catalysed by spermidine synthase: Rahaq2_3781.
Step 4: 5'-Methylthioadenosine => 5-Methylthio-D-ribose. 5'-Methylthioadenosine + H2O <=> Adenine + 5-Methylthio-D-ribose (R01401, EC 3.2.2.9). Catalysed by adenosylhomocysteine nucleosidase: Rahaq2_3731.
Step 5: 5-Methylthio-D-ribose => S-Methyl-5-thio-D-ribose 1-phosphate. ATP + 5-Methylthio-D-ribose <=> ADP + S-Methyl-5-thio-D-ribose 1-phosphate (R04143, EC 2.7.1.100). Catalysed by 5-methylthioribose kinase: Rahaq2_1022.
- Alternative to steps 4-5: 5'-Methylthioadenosine => S-Methyl-5-thio-D-ribose 1-phosphate. 5'-Methylthioadenosine + Orthophosphate <=> Adenine + S-Methyl-5-thio-D-ribose 1-phosphate (R01402, EC 2.4.2.28). Catalysed by purine-nucleoside/S-methyl-5'-thioadenosine phosphorylase / adenosine deaminase: Rahaq2_0767.
Step 6: S-Methyl-5-thio-D-ribose 1-phosphate <=> S-Methyl-5-thio-D-ribulose 1-phosphate (R04420, EC 5.3.1.23). Catalysed by methylthioribose-1-phosphate isomerase: Rahaq2_1021.
Step 7: S-Methyl-5-thio-D-ribulose 1-phosphate => 2,3-Diketo-5-methylthiopentyl-1-phosphate. S-Methyl-5-thio-D-ribulose 1-phosphate <=> 2,3-Diketo-5-methylthiopentyl-1-phosphate + H2O (R07392, EC 4.2.1.109). Catalysed by methylthioribulose-1-phosphate dehydratase: Rahaq2_1013.
Step 8: 2,3-Diketo-5-methylthiopentyl-1-phosphate => 2-Hydroxy-3-keto-5-methylthiopentenyl-1-phosphate. Reaction R07393. No gene is listed for this step.
Step 9: 2-Hydroxy-3-keto-5-methylthiopentenyl-1-phosphate => 1,2-Dihydroxy-5-(methylthio)pent-1-en-3-one. Reaction R07394. No gene is listed for this step.
- Alternative to steps 8-9: 2,3-Diketo-5-methylthiopentyl-1-phosphate => 1,2-Dihydroxy-5-(methylthio)pent-1-en-3-one. 2,3-Diketo-5-methylthiopentyl-1-phosphate + H2O <=> 1,2-Dihydroxy-5-(methylthio)pent-1-en-3-one + Orthophosphate (R07395, EC 3.1.3.77). Catalysed by enolase-phosphatase E1: Rahaq2_1014.
Step 10: 1,2-Dihydroxy-5-(methylthio)pent-1-en-3-one => 4-Methylthio-2-oxobutanoic acid. 1,2-Dihydroxy-5-(methylthio)pent-1-en-3-one + Oxygen <=> 4-Methylthio-2-oxobutanoic acid + Formate (R07364, EC 1.13.11.54). Catalysed by 1,2-dihydroxy-3-keto-5-methylthiopentene dioxygenase: Rahaq2_1015.
Step 11: 4-Methylthio-2-oxobutanoic acid => L-Methionine. 4-Methylthio-2-oxobutanoic acid + L-Glutamate <=> L-Methionine + 2-Oxoglutarate (R07396, EC 2.6.1.57). Catalysed by aromatic-amino-acid transaminase: Rahaq2_4184.

Methionine biosynthesis, aspartate => homoserine => methionine (module M00017, complete in this genome)
Step 1: L-Aspartate => 4-Phospho-L-aspartate. ATP + L-Aspartate <=> ADP + 4-Phospho-L-aspartate (R00480, EC 2.7.2.4). Catalysed by aspartate kinase: Rahaq2_4204; bifunctional aspartokinase / homoserine dehydrogenase 1: Rahaq2_3895; bifunctional aspartokinase / homoserine dehydrogenase 2: Rahaq2_4422.
Step 2: 4-Phospho-L-aspartate => L-Aspartate 4-semialdehyde. L-Aspartate 4-semialdehyde + Orthophosphate + NADP+ <=> 4-Phospho-L-aspartate + NADPH + H+ (R02291, EC 1.2.1.11). Catalysed by aspartate-semialdehyde dehydrogenase: Rahaq2_0225.
Step 3: L-Aspartate 4-semialdehyde <=> L-Homoserine. L-Homoserine + NAD+ <=> L-Aspartate 4-semialdehyde + NADH + H+ (R01773, EC 1.1.1.3). Catalysed by bifunctional aspartokinase / homoserine dehydrogenase 1: Rahaq2_3895; bifunctional aspartokinase / homoserine dehydrogenase 2: Rahaq2_4422. Alternatively: L-Homoserine + NADP+ <=> L-Aspartate 4-semialdehyde + NADPH + H+ (R01775, EC 1.1.1.3). Catalysed by bifunctional aspartokinase / homoserine dehydrogenase 1: Rahaq2_3895; bifunctional aspartokinase / homoserine dehydrogenase 2: Rahaq2_4422.
Step 4: L-Homoserine <=> O-Succinyl-L-homoserine. Succinyl-CoA + L-Homoserine <=> CoA + O-Succinyl-L-homoserine (R01777, EC 2.3.1.46). Catalysed by homoserine O-succinyltransferase/O-acetyltransferase: Rahaq2_4220.
Step 5: O-Succinyl-L-homoserine => L-Cystathionine. O-Succinyl-L-homoserine + L-Cysteine <=> L-Cystathionine + Succinate (R03260, EC 2.5.1.48). Catalysed by cystathionine gamma-synthase: Rahaq2_4423.
Step 6: From the product of step 3: L-Homoserine => O-Phospho-L-homoserine. ATP + L-Homoserine <=> ADP + O-Phospho-L-homoserine (R01771, EC 2.7.1.39). Catalysed by homoserine kinase: Rahaq2_3894.
Step 7: O-Phospho-L-homoserine => L-Cystathionine. Reaction R13363. No gene is listed for this step.
Step 8: L-Cystathionine => L-Homocysteine. L-Cystathionine + H2O <=> L-Homocysteine + Ammonia + Pyruvate (R01286, EC 4.4.1.13). Catalysed by cysteine-S-conjugate beta-lyase: Rahaq2_0666; cysteine-S-conjugate beta-lyase: Rahaq2_1784, Rahaq2_1972, Rahaq2_2291.
Step 9: L-Homocysteine => L-Methionine. 5-Methyltetrahydrofolate + L-Homocysteine <=> Tetrahydrofolate + L-Methionine (R00946, EC 2.1.1.13). Catalysed by 5-methyltetrahydrofolate--homocysteine methyltransferase: Rahaq2_4215. Alternatively: 5-Methyltetrahydropteroyltri-L-glutamate + L-Homocysteine <=> Tetrahydropteroyltri-L-glutamate + L-Methionine (R04405, EC 2.1.1.14). Catalysed by 5-methyltetrahydropteroyltriglutamate--homocysteine methyltransferase: Rahaq2_4292, Rahaq2_4625.

Cysteine biosynthesis, serine => cysteine (module M00021, complete in this genome)
Step 1: L-Serine <=> O-Acetyl-L-serine. L-Serine + Acetyl-CoA <=> O-Acetyl-L-serine + CoA (R00586, EC 2.3.1.30). Catalysed by serine O-acetyltransferase: Rahaq2_4449.
Step 2: O-Acetyl-L-serine + Hydrogen sulfide => L-Cysteine. O-Acetyl-L-serine + Hydrogen sulfide <=> L-Cysteine + Acetate (R00897, EC 2.5.1.47). Catalysed by cysteine synthase: Rahaq2_1177.

Cysteine biosynthesis, methionine => cysteine (module M00609, partly present)
Step 1: L-Methionine => S-Adenosyl-L-methionine. Reaction R00177 (Rahaq2_3611), as in step 1 of module M00034.
Step 2: S-Adenosyl-L-methionine => S-Adenosyl-L-homocysteine. Reaction R10404. No gene is listed for this step.
Step 3: S-Adenosyl-L-homocysteine => S-Ribosyl-L-homocysteine. S-Adenosyl-L-homocysteine + H2O <=> S-Ribosyl-L-homocysteine + Adenine (R00194, EC 3.2.2.9). Catalysed by adenosylhomocysteine nucleosidase: Rahaq2_3731.
Step 4: S-Ribosyl-L-homocysteine => L-Homocysteine. S-Ribosyl-L-homocysteine <=> (S)-4,5-Dihydroxypentane-2,3-dione + L-Homocysteine (R01291, EC 4.4.1.21). Catalysed by S-ribosylhomocysteine lyase: Rahaq2_0730.
Step 5: L-Homocysteine => L-Cystathionine. Reaction R10305. No gene is listed for this step.
Step 6: L-Cystathionine <=> L-Cysteine. Reaction R01001. No gene is listed for this step.

Further reactions
- S-Adenosyl-L-methionine => S-Adenosyl-L-homocysteine. S-Adenosyl-L-methionine + DNA cytosine <=> S-Adenosyl-L-homocysteine + 5-Methylcytosine in DNA (R04858, EC 2.1.1.37). Catalysed by DNA (cytosine-5)-methyltransferase 1: Rahaq2_3332, Rahaq2_3962.
- L-Methionine => Methanethiol. L-Methionine + H2O <=> Methanethiol + Ammonia + 2-Oxobutanoate (R00654, EC 4.4.1.11). Catalysed by methionine-gamma-lyase: Rahaq2_0234.
- S-Adenosyl-L-methionine => N-Acyl-L-homoserine lactone + 5'-Methylthioadenosine. Acyl-[acyl-carrier protein] + S-Adenosyl-L-methionine <=> Acyl-carrier protein + 5'-Methylthioadenosine + N-Acyl-L-homoserine lactone (R08940, EC 2.3.1.184). Catalysed by acyl homoserine lactone synthase: Rahaq2_2658.
- 1,2-Dihydroxy-5-(methylthio)pent-1-en-3-one => 3-(Methylthio)propanoate. 1,2-Dihydroxy-5-(methylthio)pent-1-en-3-one + Oxygen <=> 3-(Methylthio)propanoate + Formate + CO (R07363, EC 1.13.11.53). Catalysed by 1,2-dihydroxy-3-keto-5-methylthiopentene dioxygenase: Rahaq2_1015.
- L-Homoserine => O-Acetyl-L-homoserine. Acetyl-CoA + L-Homoserine <=> CoA + O-Acetyl-L-homoserine (R01776, EC 2.3.1.31). Catalysed by homoserine O-succinyltransferase/O-acetyltransferase: Rahaq2_4220.
- O-Acetyl-L-homoserine => L-Homocysteine. O-Acetyl-L-homoserine + Thiosulfate + Thioredoxin + H+ <=> L-Homocysteine + Sulfite + Thioredoxin disulfide + Acetate (R02026). Catalysed by cystathionine gamma-synthase: Rahaq2_4423.
- O-Acetyl-L-homoserine => L-Cystathionine. O-Acetyl-L-homoserine + L-Cysteine <=> L-Cystathionine + Acetate (R03217, EC 2.5.1.48). Catalysed by cystathionine gamma-synthase: Rahaq2_4423.
- O-Succinyl-L-homoserine => 2-Oxobutanoate. O-Succinyl-L-homoserine + H2O <=> 2-Oxobutanoate + Succinate + Ammonia (R00999, EC 2.5.1.48). Catalysed by cystathionine gamma-synthase: Rahaq2_4423.
- 2-Oxobutanoate <=> (S)-2-Aminobutanoate. (S)-2-Aminobutanoate + 2-Oxoglutarate <=> 2-Oxobutanoate + L-Glutamate (R10991, EC 2.6.1.42). Catalysed by branched-chain amino acid aminotransferase: Rahaq2_4386.
- (S)-2-Aminobutanoate => gamma-L-Glutamyl-L-2-aminobutyrate. ATP + L-Glutamate + (S)-2-Aminobutanoate <=> ADP + Orthophosphate + gamma-L-Glutamyl-L-2-aminobutyrate (R10993, EC 6.3.2.2). Catalysed by glutamate---cysteine ligase: Rahaq2_0728.
- O-Succinyl-L-homoserine => L-Homocysteine. O-Succinyl-L-homoserine + Hydrogen sulfide <=> L-Homocysteine + Succinate (R01288, EC 2.5.1.48). Catalysed by cystathionine gamma-synthase: Rahaq2_4423.
- L-Cysteine <=> Pyruvate. L-Cysteine + H2O <=> Hydrogen sulfide + Pyruvate + Ammonia (R00782, EC 4.4.1.13, 4.4.1.28). Catalysed by cysteine-S-conjugate beta-lyase: Rahaq2_0666; cysteine-S-conjugate beta-lyase: Rahaq2_1784, Rahaq2_1972, Rahaq2_2291; L-cysteine desulfidase: Rahaq2_3420.
- 3-Sulfino-L-alanine => 3-Sulfinylpyruvate. 3-Sulfino-L-alanine + 2-Oxoglutarate <=> 3-Sulfinylpyruvate + L-Glutamate (R02619, EC 2.6.1.1). Catalysed by aspartate aminotransferase: Rahaq2_1584.
- Mercaptopyruvate => Pyruvate. Mercaptopyruvate + Thioredoxin <=> Hydrogen sulfide + Pyruvate + Thioredoxin disulfide (R03105, EC 2.8.1.2). Catalysed by thiosulfate/3-mercaptopyruvate sulfurtransferase: Rahaq2_2424, Rahaq2_3495.
- L-Cysteine <=> Mercaptopyruvate. L-Cysteine + 2-Oxoglutarate <=> Mercaptopyruvate + Glutamate (R00896, EC 2.6.1.1). Catalysed by aspartate aminotransferase: Rahaq2_1584.
- L-Cysteate <=> 3-Sulfopyruvate. L-Cysteate + 2-Oxoglutarate <=> 3-Sulfopyruvate + L-Glutamate (R02433, EC 2.6.1.1). Catalysed by aspartate aminotransferase: Rahaq2_1584.
- L-Cysteate => HSO3- + Pyruvate. L-Cysteate + H2O <=> Pyruvate + HSO3- + Ammonia (R07634, EC 4.4.1.25). Catalysed by L-cysteate sulfo-lyase: Rahaq2_2422.
- L-Cysteine <=> D-Cysteine (R00903, EC 5.1.1.10). Catalysed by amino-acid racemase: Rahaq2_1206.
- D-Cysteine => Pyruvate. D-Cysteine + H2O <=> Hydrogen sulfide + Ammonia + Pyruvate (R01874, EC 4.4.1.15). Catalysed by D-cysteine desulfhydrase: Rahaq2_2528.
- L-Cystine => Thiocysteine. L-Cystine + H2O <=> Pyruvate + Ammonia + Thiocysteine (R02408, EC 4.4.1.13). Catalysed by cysteine-S-conjugate beta-lyase: Rahaq2_0666; cysteine-S-conjugate beta-lyase: Rahaq2_1784, Rahaq2_1972, Rahaq2_2291.
- L-Serine => Dehydroalanine. L-Serine <=> Dehydroalanine + H2O (R00590, EC 4.3.1.17). Catalysed by L-serine dehydratase: Rahaq2_2919, Rahaq2_3953.
- O-Phospho-L-serine <=> 3-Phosphonooxypyruvate. O-Phospho-L-serine + 2-Oxoglutarate <=> 3-Phosphonooxypyruvate + L-Glutamate (R04173, EC 2.6.1.52). Catalysed by phosphoserine aminotransferase: Rahaq2_1562, Rahaq2_3295.
- 3-Phosphonooxypyruvate <=> 3-Phospho-D-glycerate. 3-Phospho-D-glycerate + NAD+ <=> 3-Phosphonooxypyruvate + NADH + H+ (R01513, EC 1.1.1.95). Catalysed by D-3-phosphoglycerate dehydrogenase / 2-oxoglutarate reductase: Rahaq2_3586.
- O-Phospho-L-serine => L-Cysteine. O-Phospho-L-serine + Hydrogen sulfide <=> L-Cysteine + Orthophosphate (R07274, EC 2.5.1.47). Catalysed by cysteine synthase: Rahaq2_1177.
- O-Acetyl-L-serine => S-Sulfo-L-cysteine. O-Acetyl-L-serine + Thiosulfate <=> S-Sulfo-L-cysteine + Acetate (R03132, EC 2.5.1.144). Catalysed by S-sulfo-L-cysteine synthase (O-acetyl-L-serine-dependent): Rahaq2_1171.
- L-Methionine S-oxide => L-Methionine. L-Methionine + Thioredoxin disulfide + H2O <=> L-Methionine S-oxide + Thioredoxin (R02025, EC 1.8.4.14). Catalysed by L-methionine (R)-S-oxide reductase: Rahaq2_2881.
- (2R)-3-Sulfolactate <=> 3-Sulfopyruvate. (2R)-3-Sulfolactate + NAD+ <=> 3-Sulfopyruvate + NADH + H+ (R07136, EC 1.1.1.37). Catalysed by malate dehydrogenase: Rahaq2_0492.
- D-Cysteate + H2O <=> Pyruvate + HSO3- + Ammonia (R13759). Catalysed by L-cysteate sulfo-lyase: Rahaq2_2422.

Modules complete in this genome
- Cysteine biosynthesis, serine => cysteine (M00021)
- Methionine salvage pathway (M00034)
- Methionine biosynthesis, aspartate => homoserine => methionine (M00017)
